Organism: Desulfobulbus oralis HOT041ORNL, genome GCF_002952055.1 (Thermodesulfobacteriota); 6 of 8 orthologous groups of one pathway present.

- UbiE, Ubiquinone/menaquinone biosynthesis C-methylase UbiE/MenG (COG2226): CAY53_RS00285 (WP_104935436.1, 1853 aa), CAY53_RS03290 (WP_181040396.1, 226 aa), CAY53_RS03590 (WP_104937417.1, 195 aa), CAY53_RS06315 (WP_104936412.1, 240 aa), CAY53_RS06850 (WP_181040210.1, 262 aa), CAY53_RS09415 (WP_104936892.1, 214 aa), CAY53_RS09710 (WP_104936936.1, 263 aa), CAY53_RS09975 (WP_104936972.1, 246 aa)
- BioF, 7-keto-8-aminopelargonate synthetase (COG0156; EC 2.3.1.47): CAY53_RS13310 (WP_104935693.1, 394 aa)
- BioA, Adenosylmethionine-8-amino-7-oxononanoate aminotransferase (COG0161; EC 2.6.1.62): CAY53_RS04135 (WP_104936063.1, 432 aa), CAY53_RS09770 (WP_022656487.1, 456 aa)
- BioD, Dethiobiotin synthetase (COG0132; EC 6.3.3.3): CAY53_RS04315 (WP_104936088.1, 231 aa)
- BioB, Biotin synthase (COG0502; EC 2.8.1.6): CAY53_RS03255 (WP_104935916.1, 327 aa), CAY53_RS04130 (WP_104936062.1, 325 aa)
- BirA2, Biotin-protein ligase (COG0340; EC 6.3.4.15): CAY53_RS04520 (WP_181040423.1, 248 aa)
Not found in this genome: CypX (COG2124), BioW (COG1424)

Pathway or system: Biotin biosynthesis.
